1796606.3 (emmamglass/ProbioticsAndWomensHealth): Phenylpropanoid biosynthesis
Organism: Cupriavidus nantongensis
4 reactions and 6 genes.
The model file names no subsystems; reactions are grouped by the subsystem or pathway that their identifiers have in BiGG, VMH, KEGG or MetaCyc, so a group may be only a fragment of its pathway.
Identifiers like nev:NTE_00008 are KEGG genes, often of other species, which seem to stand in for this genome's matching genes.

1. S-Adenosyl-L-Methionine:Caffeoyl-Coa 3-O-Methyltransferase, EC 2.1.1.104
   5-Hydroxyferuloyl-CoA + S-Adenosyl-L-methionine <-> Sinapoyl-CoA + S-Adenosyl-homocysteine + H+  (cytosol)
   Genes: nev:NTE_00008

2. Beta-D-Glucosyl-2-Coumarinate Glucohydrolase, EC 3.2.1.21
   beta-D-Glucosyl-2-coumarinate + H2O <-> 2-Coumarinate + beta-D-Glucose  (cytosol)
   Genes: noa:BKM31_32915 or lxy:O159_27230 or now:GBF35_11770

3. phenylacrylic acid decarboxylase, EC 4.1.1.-
   4-Coumarate + H+ -> 4-Vinylphenol + CO2  (cytosol)
   Genes: cti:RALTA_A2799 or cgd:CR3_1220

4. rxn02415, EC 4.1.1.-
   Caffeate + H+ -> 3,4-Dihydroxystyrene + CO2  (cytosol)
   Genes: cti:RALTA_A2799 or cgd:CR3_1220

Genes: nev:NTE_00008, noa:BKM31_32915, lxy:O159_27230, now:GBF35_11770, cti:RALTA_A2799, cgd:CR3_1220